Organism: Actinomadura montaniterrae. Proteins placed by automatic annotation (unreviewed entries).

Member: phosphoenolpyruvate guanylyltransferase (EC 2.7.7.105). Genes: cofC (F9B16_24865, A0A6L3VPJ7)
  phosphoenolpyruvate + GTP + H(+) = enolpyruvoyl-2-diphospho-5'-guanosine + diphosphate [RHEA:30519]

Pathway: coenzyme F420 biosynthesis (cofactor biosynthesis) in Actinomadura montaniterrae.
